DUMP biosynthesis in Caballeronia sordidicola

Class: Pyrimidine metabolism. Proteins placed by automatic annotation (unreviewed entries).

Sub-pathway: dUMP from dCTP (dUTP route)
Step 1 of 2: dCTP deaminase (EC 3.5.4.13). Genes: dcd (AWB64_03754, A0A158GY74), dcd (BSU04_28920, A0A226WVF8), dcd (PAMC26510_31430, A0A242M806)
  dCTP + H2O + H(+) = dUTP + NH4(+) [RHEA:22680]
Step 2 of 2: dUTP diphosphatase (EC 3.6.1.23). Genes: dut (AWB64_06058, A0A158IEG4), dut (BSU04_28435, A0A226WV59), dut (PAMC26510_23530, A0A242MJH9)
  dUTP + H2O = dUMP + diphosphate + H(+) [RHEA:10248]
